A KEGG organism pathway
Organism: Thermomonas brevis (Prokaryotes > Bacteria > other Gammaproteobacteria > Thermomonas)
Derived from the reference map by orthology, which does not show that the pathway is active here.

Reactions
- D-Glucose 1-phosphate => dTDP-glucose. dTTP + D-Glucose 1-phosphate <=> Diphosphate + dTDP-glucose (R02328, EC 2.7.7.24). Catalysed by glucose-1-phosphate thymidylyltransferase: rfbA (H9L17_13160).
- dTDP-glucose => dTDP-4-oxo-6-deoxy-D-glucose. dTDP-glucose <=> dTDP-4-oxo-6-deoxy-D-glucose + H2O (R06513, EC 4.2.1.46). Catalysed by dTDP-glucose 4,6-dehydratase: rfbB (H9L17_13155).

The pathway described above: Acarbose and validamycin biosynthesis - Thermomonas brevis
KEGG pathway tbv00525
Class: Metabolism > Biosynthesis of other secondary metabolites
